A KEGG organism pathway
Organism: Desmodus rotundus (common vampire bat) (Eukaryotes > Animals > Mammals > Chiroptera)
The steps and any description are KEGG's general ones. This genome's genes are matched to them by orthology.

[Genes]
* PTEN (112307354): phosphatidylinositol 3,4,5-trisphosphate 3-phosphatase and dual-specificity protein phosphatase PTEN [K01110; EC 3.1.3.16, 3.1.3.48, 3.1.3.67]
* CDKN1B (112318485): cyclin-dependent kinase inhibitor 1B [K06624]
* TIMP3 (112321610): metalloproteinase inhibitor 3 [K16866]
* KRAS (112318275): LOW QUALITY PROTEIN: GTPase KRas [K07827]
* 112304041: GTPase KRas [K07827]
* CDK6 (112319896): cyclin-dependent kinase 6 [K02091; EC 2.7.11.22]
* CDC25A (112309765): M-phase inducer phosphatase 1 [K06645; EC 3.1.3.48]
* CDC25B (112304072): M-phase inducer phosphatase 2 isoform X1 [K05866; EC 3.1.3.48]
* CDC25C (112318157): M-phase inducer phosphatase 3 [K05867; EC 3.1.3.48]
* HMGA2 (112318994): high mobility group protein HMGI-C [K09283]
* CCND1 (112317273): G1/S-specific cyclin-D1 [K04503]
* CCND2 (112312821): G1/S-specific cyclin-D2 [K10151]
* CCNE1 (112296785): G1/S-specific cyclin-E1 [K06626]
* CCNE2 (112315543): G1/S-specific cyclin-E2 isoform X1 [K06626]
* CRKL (112301790): crk-like protein [K04438]
* CRK (112308445): adapter molecule crk isoform X1 [K04438]
* HDAC4 (112307724): histone deacetylase 4 [K11406; EC 3.5.1.98]
* HDAC5 (112298594): histone deacetylase 5 isoform X1 [K11406; EC 3.5.1.98]
* FOXP1 (112301222): forkhead box protein P1 isoform X1 [K23582]
* PIM1 (112302187): serine/threonine-protein kinase pim-1 [K04702; EC 2.7.11.1]
* MET (112300421): hepatocyte growth factor receptor [K05099; EC 2.7.10.1]
* DNMT3A (112297754): DNA (cytosine-5)-methyltransferase 3A [K17398; EC 2.1.1.37]
* DNMT3B (112304113): DNA (cytosine-5)-methyltransferase 3B isoform X1 [K17399; EC 2.1.1.37]
* MCL1 (112313500): induced myeloid leukemia cell differentiation protein Mcl-1 [K02539]
* EGFR (112306912): epidermal growth factor receptor [K04361; EC 2.7.10.1]
* VEGFA (112302143): vascular endothelial growth factor A isoform X1 [K05448]
* ZEB1 (112316715): zinc finger E-box-binding homeobox 1 isoform X1 [K09299]
* TGFB2 (112318906): transforming growth factor beta-2 isoform X1 [K13376]
* EZR (112297289): LOW QUALITY PROTEIN: ezrin [K08007]
* PDCD4 (112300323): programmed cell death protein 4 [K16865]
* EP300 (112321623): histone acetyltransferase p300 isoform X1 [K04498; EC 2.3.1.48]
* CREBBP (112298356): CREB-binding protein isoform X1 [K04498; EC 2.3.1.48]
* TPM1 (112311121): tropomyosin alpha-1 chain isoform X1 [K10373]
* SPRY2 (112310803): protein sprouty homolog 2 [K17383]
* BCL2 (112322759): LOW QUALITY PROTEIN: apoptosis regulator Bcl-2 [K02161]
* SERPINB5 (112323025): serpin B5 [K10139]
* ST14 (112301895): suppressor of tumorigenicity 14 protein [K08670; EC 3.4.21.109]
* CYP1B1 (112298126): cytochrome P450 1B1 [K07410; EC 1.14.14.1]
* MTOR (112299108): serine/threonine-protein kinase mTOR isoform X1 [K07203; EC 2.7.11.1]
* RPTOR (112298706): regulatory-associated protein of mTOR [K07204]
* CYP24A1 (112304205): 1,25-dihydroxyvitamin D(3) 24-hydroxylase, mitochondrial isoform X1 [K07436; EC 1.14.15.16]
* ERBB2 (112316215): receptor tyrosine-protein kinase erbB-2 [K05083; EC 2.7.10.1]
* ERBB3 (112319025): receptor tyrosine-protein kinase erbB-3 [K05084; EC 2.7.10.1]
* ABL1 (112306226): tyrosine-protein kinase ABL1 [K06619; EC 2.7.10.2]
* TP63 (112308468): tumor protein 63 isoform X1 [K10149]
* ZEB2 (112313118): zinc finger E-box-binding homeobox 2 [K23560]
* FSCN1 (112319599): fascin [K23551]
* RASSF1 (112309542): ras association domain-containing protein 1 isoform X1 [K09850]
* HOXD10 (112305809): homeobox protein Hox-D10 [K09295]
* DDIT4 (112305601): DNA damage-inducible transcript 4 protein [K08270]
* BMF (112311408): LOW QUALITY PROTEIN: bcl-2-modifying factor [K17460]
* PAK4 (112320090): serine/threonine-protein kinase PAK 4 [K05734; EC 2.7.11.1]
* MMP9 (112304108): matrix metalloproteinase-9 [K01403; EC 3.4.24.35]
* SLC7A1 (112296203): high affinity cationic amino acid transporter 1 [K13863]
* CCNG1 (112319678): LOW QUALITY PROTEIN: cyclin-G1 [K10145]
* HMOX1 (112321737): heme oxygenase 1 [K00510; EC 1.14.14.18]
* STMN1 (112299484): stathmin [K04381]
* STAT3 (112298562): signal transducer and activator of transcription 3 isoform X1 [K04692]
* MYC (112315592): myc proto-oncogene protein [K04377]
* CASP3 (112306749): caspase-3 isoform X1 [K02187; EC 3.4.22.56]
* HRAS (112317099): GTPase HRas isoform X1 [K02833]
* NRAS (112313707): GTPase NRas [K07828]
* DNMT1 (112301543): DNA (cytosine-5)-methyltransferase 1 [K00558; EC 2.1.1.37]
* APC2 (112312489): adenomatous polyposis coli protein 2 [K02085]
* APC (112307214): adenomatous polyposis coli protein isoform X1 [K02085]
* IRS1 (112307950): insulin receptor substrate 1 [K16172]
* PIK3R1 (112321016): phosphatidylinositol 3-kinase regulatory subunit alpha isoform X1 [K02649]
* PIK3R2 (112305224): phosphatidylinositol 3-kinase regulatory subunit beta [K02649]
* PIK3R3 (112314466): phosphoinositide-3-kinase regulatory subunit alpha/beta/delta [K02649]
* MAPK7 (112308530): mitogen-activated protein kinase 7 [K04464; EC 2.7.11.24]
* PIK3CB (112310002): phosphatidylinositol 4,5-bisphosphate 3-kinase catalytic subunit beta isoform isoform X1 [K00922; EC 2.7.1.153]
* PIK3CD (112299448): phosphatidylinositol 4,5-bisphosphate 3-kinase catalytic subunit delta isoform [K00922; EC 2.7.1.153]
* PIK3CA (112307667): phosphatidylinositol 4,5-bisphosphate 3-kinase catalytic subunit alpha isoform [K00922; EC 2.7.1.153]
* HNRNPK (112304436): LOW QUALITY PROTEIN: heterogeneous nuclear ribonucleoprotein K [K12886]
* RECK (112304449): reversion-inducing cysteine-rich protein with Kazal motifs isoform X1 [K17461]
* E2F3 (112309256): transcription factor E2F3 isoform X1 [K06620]
* IRS2 (112321408): insulin receptor substrate 2 [K07187]
* NOTCH1 (112306567): neurogenic locus notch homolog protein 1 [K02599]
* NOTCH2 (112314013): neurogenic locus notch homolog protein 2 [K20994]
* NOTCH3 (112305046): neurogenic locus notch homolog protein 3 [K20995]
* NOTCH4 (112302312): LOW QUALITY PROTEIN: neurogenic locus notch homolog protein 4 [K20996]
* BMI1 (112319054): polycomb complex protein BMI-1 [K11459]
* 112319558: polycomb complex protein BMI-1-like [K11459]
* MMP16 (112310311): matrix metalloproteinase-16 [K07996; EC 3.4.24.-]
* ATM (112314280): serine-protein kinase ATM [K04728; EC 2.7.11.1]
* SOCS1 (112314971): suppressor of cytokine signaling 1 [K04694]
* CD44 (112303287): CD44 antigen isoform X1 [K06256]
* DICER1 (112311150): LOW QUALITY PROTEIN: endoribonuclease Dicer [K11592; EC 3.1.26.-]
* FZD3 (112312643): frizzled-3 [K02329]
* ITGA5 (112318448): integrin alpha-5 [K06484]
* RDX (112314186): radixin isoform X1 [K05762]
* RHOA (112309492): transforming protein RhoA [K04513]
* 112307557: transforming protein RhoA-like isoform X1 [K04513]
* PLAU (112305567): urokinase-type plasminogen activator [K01348; EC 3.4.21.73]
* BAK1 (112302219): bcl-2 homologous antagonist/killer isoform X1 [K14021]
* ZFPM2 (112315520): zinc finger protein ZFPM2 isoform X1 [K17442]
* ITGB3 (112316322): integrin beta-3 [K06493]
* UBE2I (112298275): SUMO-conjugating enzyme UBC9 [K10577]
* SOX4 (112309224): transcription factor SOX-4 [K23581]
* TNR (112296964): tenascin-R [K06252]
* TNN (112296971): tenascin-N [K06252]
* TNC (112306301): tenascin isoform X1 [K06252]
* TNXB (112302461): LOW QUALITY PROTEIN: tenascin-X [K06252]
* ABCB1 (112302615): multidrug resistance protein 1 [K05658; EC 7.6.2.2]
* ABCC1 (112314786): multidrug resistance-associated protein 1 [K05665; EC 7.6.2.3]
* BRCA1 (112298867): breast cancer type 1 susceptibility protein [K10605; EC 2.3.2.27]
* CDKN1A (112302262): cyclin-dependent kinase inhibitor 1 [K06625]
* EFNA1 (112316763): ephrin-A1 [K05462]
* EFNA4 (112314348): ephrin-A4 isoform X1 [K05462]
* EFNA2 (112312180): ephrin-A2 [K05462]
* EFNA5 (112307205): ephrin-A5 [K05462]
* EFNA3 (112315548): ephrin-A3 [K05462]
* THBS1 (112311111): thrombospondin-1 isoform X1 [K16857]
* IGF2BP1 (112316358): insulin-like growth factor 2 mRNA-binding protein 1 isoform X1 [K17391]
* TRIM71 (112309507): E3 ubiquitin-protein ligase TRIM71 [K12035; EC 2.3.2.27]
* NFKB1 (112317867): nuclear factor NF-kappa-B p105 subunit isoform X1 [K02580]
* IKBKB (112321547): inhibitor of nuclear factor kappa-B kinase subunit beta isoform X1 [K07209; EC 2.7.11.10]
* PTGS2 (112296707): prostaglandin G/H synthase 2 [K11987; EC 1.14.99.1]
* MAPK3 (112304801): mitogen-activated protein kinase 3 [K04371; EC 2.7.11.24]
* MAPK1 (112301746): mitogen-activated protein kinase 1 [K04371; EC 2.7.11.24]
* PRKCA (112316515): protein kinase C alpha type [K02677; EC 2.7.11.13]
* PRKCB (112304830): protein kinase C beta type [K19662; EC 2.7.11.13]
* PRKCG (112321262): protein kinase C gamma type [K19663; EC 2.7.11.13]
* GRB2 (112298645): growth factor receptor-bound protein 2 [K04364]
* RPS6KA5 (112311411): ribosomal protein S6 kinase alpha-5 [K04445; EC 2.7.11.1]
* TP53 (112308825): cellular tumor antigen p53 [K04451]
* MDM2 (112319061): E3 ubiquitin-protein ligase Mdm2 isoform X1 [K06643; EC 2.3.2.27]
* MDM4 (112317977): protein Mdm4 [K10127]
* PDGFRA (112316918): platelet-derived growth factor receptor alpha [K04363; EC 2.7.10.1]
* PLCG1 (112303845): 1-phosphatidylinositol 4,5-bisphosphate phosphodiesterase gamma-1 isoform X1 [K01116; EC 3.1.4.11]
* PLCG2 (112300725): 1-phosphatidylinositol 4,5-bisphosphate phosphodiesterase gamma-2 [K05859; EC 3.1.4.11]
* RAF1 (112301126): RAF proto-oncogene serine/threonine-protein kinase isoform X1 [K04366; EC 2.7.11.1]
* MAP2K1 (112311345): dual specificity mitogen-activated protein kinase kinase 1 [K04368; EC 2.7.12.2]
* MAP2K2 (112312483): dual specificity mitogen-activated protein kinase kinase 2 [K04369; EC 2.7.12.2]
* SOS1 (112297971): son of sevenless homolog 1 isoform X1 [K03099]
* SOS2 (112310995): son of sevenless homolog 2 [K03099]
* SHC1 (112316734): LOW QUALITY PROTEIN: SHC-transforming protein 1 [K06279]
* PDGFA (112319719): platelet-derived growth factor subunit A isoform X1 [K04359]
* SHC4 (112311774): SHC-transforming protein 4 [K17449]
* PDGFB (112321825): platelet-derived growth factor subunit B [K17386]
* PDGFRB (112319577): platelet-derived growth factor receptor beta [K05089; EC 2.7.10.1]
* E2F1 (112303722): transcription factor E2F1 [K17454]
* E2F2 (112298997): transcription factor E2F2 [K09389]
* BCL2L11 (112319403): bcl-2-like protein 11 isoform X1 [K16341]
* BMPR2 (112307666): bone morphogenetic protein receptor type-2 [K04671; EC 2.7.11.30]
* HDAC1 (112299318): histone deacetylase 1 isoform X1 [K06067; EC 3.5.1.98]
* HDAC2 (112297024): histone deacetylase 2 [K06067; EC 3.5.1.98]
* EZH2 (112308348): histone-lysine N-methyltransferase EZH2 isoform X1 [K11430; EC 2.1.1.356]
* GLS (112307781): glutaminase kidney isoform, mitochondrial isoform X1 [K01425; EC 3.5.1.2]
* GLS2 (112319120): glutaminase liver isoform, mitochondrial isoform X1 [K01425; EC 3.5.1.2]
* SIRT1 (112305485): NAD-dependent protein deacetylase sirtuin-1 isoform X1 [K11411; EC 2.3.1.286]
* WNT3 (112316534): proto-oncogene Wnt-3 [K00312]
* WNT3A (112304943): protein Wnt-3a [K00312]
* CDCA5 (112317033): sororin [K17390]
* ROCK1 (112322916): rho-associated protein kinase 1 isoform X1 [K04514; EC 2.7.11.39]
* PRKCE (112297947): protein kinase C epsilon type [K18050; EC 2.7.11.13]
* SLC45A3 (112318097): solute carrier family 45 member 3 [K15379]
* VIM (112318828): vimentin [K07606]

The pathway described above: MicroRNAs in cancer - Desmodus rotundus (common vampire bat)
KEGG pathway dro05206
Class: Human Diseases > Cancer: overview

MicroRNA (miRNA) is a cluster of small non-encoding RNA molecules of 21 - 23 nucleotides in length, which controls gene expression post-transcriptionally either via the degradation of target mRNAs or the inhibition of protein translation. Using high-throughput profiling, dysregulation of miRNAs has been widely observed in different stages of cancer. The upregulation (overexpression) of specific miRNAs could lead to the repression of tumor suppressor gene expression, and conversely the downregulation of specific miRNAs could result in an increase of oncogene expression; both these situations induce subsequent malignant effects on cell proliferation, differentiation, and apoptosis that lead to tumor growth and progress. The miRNA signatures of cancer observed in various studies differ significantly. These inconsistencies occur due to the differences in the study populations and methodologies used. This pathway map shows the summarized results from various studies in 9 cancers, each of which is presented in a review article.

[Related pathways]
* Colorectal cancer; Glioma; Prostate cancer; Bladder cancer; Small cell lung cancer; Non-small cell lung cancer
